L-kynurenine degradation in Undibacterium pigrum

Class: Amino-acid degradation. Proteins placed by automatic annotation (unreviewed entries).

Sub-pathway: L-alanine and anthranilate from L-kynurenine
Step 1 of 1: kynureninase (EC 3.7.1.3). Genes: kynU (DFR42_110186, A0A318IZC3)
  L-kynurenine + H2O = anthranilate + L-alanine + H(+) [RHEA:16813]
  3-hydroxy-L-kynurenine + H2O = 3-hydroxyanthranilate + L-alanine + H(+) [RHEA:25143]
